XMP biosynthesis via salvage pathway in Brevibacillus parabrevis

Class: Purine metabolism. Proteins placed by automatic annotation (unreviewed entries).

Sub-pathway: XMP from xanthine
Step 1 of 1: xanthine phosphoribosyltransferase (EC 2.4.2.22). Genes: xpt (BPA01_46600, A0A4Y3PKQ0)
  XMP + diphosphate = xanthine + 5-phospho-alpha-D-ribose 1-diphosphate [RHEA:10800]
